# Protein biosynthesis > ribosome biogenesis > small ribosomal subunit (SSU) > SSU processome > pre-40S ribosomal subunit nuclear export > export factor (Ltv1)

Organism: Gossypium hirsutum
Source: MapMan bin assignment (PLAZA 5.0)

Genes assigned to this bin (2):
- Gohir.A07G212900
- Gohir.D07G219000

Identifier: 17.1.3.2.2.1
Parent bin: Protein biosynthesis > ribosome biogenesis > small ribosomal subunit (SSU) > SSU processome > pre-40S ribosomal subunit nuclear export
